L-isoleucine biosynthesis in Thomasclavelia cocleata

Class: Amino-acid biosynthesis. Proteins placed by automatic annotation (unreviewed entries).

Sub-pathway: 2-oxobutanoate from L-threonine
Step 1 of 1: threonine ammonia-lyase (EC 4.3.1.19). Genes: SAMN04489758_10232 (A0A1I0C2L0)
  L-threonine = 2-oxobutanoate + NH4(+) [RHEA:22108]

Sub-pathway: L-isoleucine from 2-oxobutanoate
Step 1 of 4: acetolactate synthase (EC 2.2.1.6). Genes: SAMN04489758_13227 (A0A1I0GM13), SAMN04489758_13221 (A0A1I0GMB1)
  2 pyruvate + H(+) = (2S)-2-acetolactate + CO2 [RHEA:25249]
Step 2 of 4: ketol-acid reductoisomerase (NADP(+)) (EC 1.1.1.86); ketol-acid reductoisomerase [NAD(P)(+)] (EC 1.1.1.383). Genes: ilvC (SAMN04489758_13226, A0A1I0GMN3)
  (2R)-2,3-dihydroxy-3-methylbutanoate + NADP(+) = (2S)-2-acetolactate + NADPH + H(+) [RHEA:22068]
  (2R,3R)-2,3-dihydroxy-3-methylpentanoate + NADP(+) = (S)-2-ethyl-2-hydroxy-3-oxobutanoate + NADPH + H(+) [RHEA:13493]
Step 3 of 4: dihydroxy-acid dehydratase (EC 4.2.1.9). Genes: ilvD (SAMN04489758_13222, A0A1I0GPG4)
  (2R,3R)-2,3-dihydroxy-3-methylpentanoate = (S)-3-methyl-2-oxopentanoate + H2O [RHEA:27694]
  (2R)-2,3-dihydroxy-3-methylbutanoate = 3-methyl-2-oxobutanoate + H2O [RHEA:24809]
Step 4 of 4: branched-chain-amino-acid transaminase (EC 2.6.1.42). Genes: SAMN04489758_14410 (A0A1I0H7I5)
  L-leucine + 2-oxoglutarate = 4-methyl-2-oxopentanoate + L-glutamate [RHEA:18321]
  L-valine + 2-oxoglutarate = 3-methyl-2-oxobutanoate + L-glutamate [RHEA:24813]
  L-isoleucine + 2-oxoglutarate = (S)-3-methyl-2-oxopentanoate + L-glutamate [RHEA:24801]
